TRNA-queuosine biosynthesis in Arthrobacter nitrophenolicus

Class: tRNA modification. Proteins placed by automatic annotation (unreviewed entries).

Member: tRNA-guanosine(34) preQ1 transglycosylase (EC 2.4.2.29). Genes: tgt (G205_17024, L8TP09)
  7-aminomethyl-7-carbaguanine + guanosine(34) in tRNA = 7-aminomethyl-7-carbaguanosine(34) in tRNA + guanine [RHEA:24104]
